Lipoprotein biosynthesis (signal peptide cleavage) in Pannonibacter indicus

Class: Protein modification. Proteins placed by automatic annotation (unreviewed entries).

Other members. Genes: lspA (Ga0061067_103297, A0A0K6HV95)
